Predicted complex HM13-SLC22A23
Organism: Homo sapiens
Complex Portal accession: CPX-19759

Components:
1. SLC22A23 (Solute carrier family 22 member 23, UniProt A1A5C7)
2. HM13 (Signal peptide peptidase, UniProt Q8TCT9)

hu.MAP: huMAP3_03222.1
Evidence: machine learning method evidence used in automatic assertion (ECO:0008004)